A KEGG organism pathway
Organism: Gordonia abscondita MP11Mi
Projected from a reference pathway through KEGG orthologs, so not all of it need apply to this organism.
Only part of this genome's gene assignments is listed here.

[Reactions]
* GTP => 2,5-Diamino-6-(5-phospho-D-ribosylamino)pyrimidin-4(3H)-one. GTP + 4 H2O <=> Formate + 2,5-Diamino-6-(5-phospho-D-ribosylamino)pyrimidin-4(3H)-one + 2 Orthophosphate (R00425, EC 3.5.4.25). Catalysed by 3,4-dihydroxy 2-butanone 4-phosphate synthase / GTP cyclohydrolase II: ribBA (MP11Mi_33040).
* D-Ribulose 5-phosphate => L-3,4-Dihydroxybutan-2-one 4-phosphate. D-Ribulose 5-phosphate <=> L-3,4-Dihydroxybutan-2-one 4-phosphate + Formate (R07281, EC 4.1.99.12). Catalysed by 3,4-dihydroxy 2-butanone 4-phosphate synthase / GTP cyclohydrolase II: ribBA.
* 6,7-Dimethyl-8-(D-ribityl)lumazine => Riboflavin. 2 6,7-Dimethyl-8-(D-ribityl)lumazine <=> Riboflavin + 5-Amino-6-(1-D-ribitylamino)uracil (R00066, EC 2.5.1.9). Catalysed by riboflavin synthase: ribE (MP11Mi_33050).

Name of this pathway: Riboflavin metabolism - Gordonia abscondita MP11Mi
KEGG pathway gabs00740
Class: Metabolism > Metabolism of cofactors and vitamins
